Pathway: Purine metabolism - Alistipes indistinctus
KEGG pathway ait00230
Organism: Alistipes indistinctus (Prokaryotes > Bacteria > Bacteroidota > Alistipes)
The steps and any description are KEGG's general ones. This genome's genes are matched to them by orthology.
Class: Metabolism > Nucleotide metabolism

De novo purine biosynthesis, PRPP + glutamine => IMP (module M00048, partly present):
Step 1: 5-Phospho-alpha-D-ribose 1-diphosphate + L-Glutamine => 5-Phosphoribosylamine. 5-Phosphoribosylamine + Diphosphate + L-Glutamate <=> L-Glutamine + 5-Phospho-alpha-D-ribose 1-diphosphate + H2O (R01072, EC 2.4.2.14). Catalysed by amidophosphoribosyltransferase: purF (AI2BBH_15670), AI2BBH_15710.
Step 2: 5-Phosphoribosylamine => 5'-Phosphoribosylglycinamide. ATP + 5-Phosphoribosylamine + Glycine <=> ADP + Orthophosphate + 5'-Phosphoribosylglycinamide (R04144, EC 6.3.4.13). Catalysed by phosphoribosylamine---glycine ligase: purD (AI2BBH_06100).
Step 3: 5'-Phosphoribosylglycinamide => 5'-Phosphoribosyl-N-formylglycinamide. 10-Formyltetrahydrofolate + 5'-Phosphoribosylglycinamide <=> Tetrahydrofolate + 5'-Phosphoribosyl-N-formylglycinamide (R04325, EC 2.1.2.2). Catalysed by phosphoribosylglycinamide formyltransferase 1: purN (AI2BBH_08590). Alternatively: Formate + ATP + 5'-Phosphoribosylglycinamide <=> ADP + Orthophosphate + 5'-Phosphoribosyl-N-formylglycinamide (R06974, EC 6.3.1.21). Catalysed by phosphoribosylglycinamide formyltransferase 2: purT (AI2BBH_21060).
Step 4: 5'-Phosphoribosyl-N-formylglycinamide => 2-(Formamido)-N1-(5'-phosphoribosyl)acetamidine. ATP + 5'-Phosphoribosyl-N-formylglycinamide + L-Glutamine + H2O <=> ADP + Orthophosphate + 2-(Formamido)-N1-(5'-phosphoribosyl)acetamidine + L-Glutamate (R04463, EC 6.3.5.3). Catalysed by phosphoribosylformylglycinamidine synthase: purL (AI2BBH_15250).
Step 5: 2-(Formamido)-N1-(5'-phosphoribosyl)acetamidine => Aminoimidazole ribotide. ATP + 2-(Formamido)-N1-(5'-phosphoribosyl)acetamidine <=> ADP + Orthophosphate + Aminoimidazole ribotide (R04208, EC 6.3.3.1). Catalysed by phosphoribosylformylglycinamidine cyclo-ligase: purM (AI2BBH_15050).
Step 6: Aminoimidazole ribotide => 5-Carboxyamino-1-(5-phospho-D-ribosyl)imidazole. Reaction R07404. No gene is listed for this step.
Step 7: 5-Carboxyamino-1-(5-phospho-D-ribosyl)imidazole <=> 1-(5-Phospho-D-ribosyl)-5-amino-4-imidazolecarboxylate (R07405, EC 5.4.99.18). Catalysed by 5-(carboxyamino)imidazole ribonucleotide mutase: purE (AI2BBH_21670).
Step 8: 1-(5-Phospho-D-ribosyl)-5-amino-4-imidazolecarboxylate <=> 1-(5'-Phosphoribosyl)-5-amino-4-(N-succinocarboxamide)-imidazole. ATP + 1-(5-Phospho-D-ribosyl)-5-amino-4-imidazolecarboxylate + L-Aspartate <=> ADP + Orthophosphate + 1-(5'-Phosphoribosyl)-5-amino-4-(N-succinocarboxamide)-imidazole (R04591, EC 6.3.2.6). Catalysed by phosphoribosylaminoimidazole-succinocarboxamide synthase: purC (AI2BBH_16530).
Step 9: 1-(5'-Phosphoribosyl)-5-amino-4-(N-succinocarboxamide)-imidazole <=> 1-(5'-Phosphoribosyl)-5-amino-4-imidazolecarboxamide. 1-(5'-Phosphoribosyl)-5-amino-4-(N-succinocarboxamide)-imidazole <=> Fumarate + 1-(5'-Phosphoribosyl)-5-amino-4-imidazolecarboxamide (R04559, EC 4.3.2.2). Catalysed by adenylosuccinate lyase: AI2BBH_04170.
Step 10: 1-(5'-Phosphoribosyl)-5-amino-4-imidazolecarboxamide => 1-(5'-Phosphoribosyl)-5-formamido-4-imidazolecarboxamide. 10-Formyltetrahydrofolate + 1-(5'-Phosphoribosyl)-5-amino-4-imidazolecarboxamide <=> Tetrahydrofolate + 1-(5'-Phosphoribosyl)-5-formamido-4-imidazolecarboxamide (R04560, EC 2.1.2.3). Catalysed by phosphoribosylaminoimidazolecarboxamide formyltransferase / IMP cyclohydrolase: purH (AI2BBH_16420).
Step 11: 1-(5'-Phosphoribosyl)-5-formamido-4-imidazolecarboxamide <=> IMP. IMP + H2O <=> 1-(5'-Phosphoribosyl)-5-formamido-4-imidazolecarboxamide (R01127, EC 3.5.4.10). Catalysed by phosphoribosylaminoimidazolecarboxamide formyltransferase / IMP cyclohydrolase: purH.

Guanine ribonucleotide biosynthesis, IMP => GDP,GTP (module M00050, partly present):
Step 1: IMP => Xanthosine 5'-phosphate. IMP + NAD+ + H2O <=> Xanthosine 5'-phosphate + NADH + H+ (R01130, EC 1.1.1.205). Catalysed by IMP dehydrogenase: guaB (AI2BBH_00900).
Step 2: Xanthosine 5'-phosphate => GMP. ATP + Xanthosine 5'-phosphate + Ammonia <=> AMP + Diphosphate + GMP (R01230, EC 6.3.5.2). Catalysed by GMP synthase (glutamine-hydrolysing): guaA (AI2BBH_21180). Alternatively: ATP + Xanthosine 5'-phosphate + L-Glutamine + H2O <=> AMP + Diphosphate + GMP + L-Glutamate (R01231, EC 6.3.5.2). Catalysed by GMP synthase (glutamine-hydrolysing): guaA.
Step 3: GMP <=> GDP. ATP + GMP <=> ADP + GDP (R00332, EC 2.7.4.8). Catalysed by guanylate kinase: gmk (AI2BBH_23750).
Step 4: GDP <=> GTP. Reaction R00330. No gene is listed for this step.

Adenine ribonucleotide biosynthesis, IMP => ADP,ATP (module M00049, partly present):
Step 1: IMP => N6-(1,2-Dicarboxyethyl)-AMP. GTP + IMP + L-Aspartate <=> GDP + Orthophosphate + N6-(1,2-Dicarboxyethyl)-AMP (R01135, EC 6.3.4.4). Catalysed by adenylosuccinate synthase: purA (AI2BBH_12740).
Step 2: N6-(1,2-Dicarboxyethyl)-AMP => AMP. N6-(1,2-Dicarboxyethyl)-AMP <=> Fumarate + AMP (R01083, EC 4.3.2.2). Catalysed by adenylosuccinate lyase: AI2BBH_04170.
Step 3: AMP <=> ADP. ATP + AMP <=> 2 ADP (R00127, EC 2.7.4.3). Catalysed by adenylate kinase: adk (AI2BBH_03180).
Step 4: ADP <=> ATP. Reaction R00331. No gene is listed for this step.

Guanine ribonucleotide degradation, GMP => Urate (module M00959, partly present):
Step 1: GMP => Guanosine. GMP + H2O <=> Guanosine + Orthophosphate (R01227, EC 3.1.3.5). Catalysed by 5'/3'-nucleotidase: surE (AI2BBH_12390); 5'-nucleotidase / UDP-sugar diphosphatase: AI2BBH_12490.
Step 2: Guanosine <=> Guanine. Guanosine + Orthophosphate <=> Guanine + alpha-D-Ribose 1-phosphate (R02147, EC 2.4.2.1). Catalysed by purine-nucleoside phosphorylase: AI2BBH_09100.
Step 3: Guanine => Xanthine. Guanine + H2O <=> Xanthine + Ammonia (R01676, EC 3.5.4.3). Catalysed by guanine deaminase: AI2BBH_15530.
Step 4: Xanthine => Urate. Reaction R02103 or R02107. No gene is listed for this step.

Further reactions:
- IMP => Inosine. IMP + H2O <=> Inosine + Orthophosphate (R01126, EC 3.1.3.5). Catalysed by 5'/3'-nucleotidase: surE; 5'-nucleotidase / UDP-sugar diphosphatase: AI2BBH_12490.
- AMP => Adenosine. AMP + H2O <=> Adenosine + Orthophosphate (R00183, EC 3.1.3.5). Catalysed by 5'/3'-nucleotidase: surE; 5'-nucleotidase / UDP-sugar diphosphatase: AI2BBH_12490.
- Inosine <=> Hypoxanthine. Inosine + Orthophosphate <=> Hypoxanthine + alpha-D-Ribose 1-phosphate (R01863, EC 2.4.2.1). Catalysed by purine-nucleoside phosphorylase: AI2BBH_09100.
- D-Ribose 5-phosphate => 5-Phospho-alpha-D-ribose 1-diphosphate. ATP + D-Ribose 5-phosphate <=> AMP + 5-Phospho-alpha-D-ribose 1-diphosphate (R01049, EC 2.7.6.1). Catalysed by ribose-phosphate pyrophosphokinase: prsA (AI2BBH_04340).
- Adenine => Hypoxanthine. Adenine + H2O <=> Hypoxanthine + Ammonia (R01244, EC 3.5.4.2). Catalysed by adenine deaminase: ade (AI2BBH_17300).
- Hypoxanthine => IMP. IMP + Diphosphate <=> Hypoxanthine + 5-Phospho-alpha-D-ribose 1-diphosphate (R01132, EC 2.4.2.8). Catalysed by hypoxanthine phosphoribosyltransferase: AI2BBH_21680.
- Adenine <=> Deoxyadenosine. Deoxyadenosine + Orthophosphate <=> Adenine + 2-Deoxy-D-ribose 1-phosphate (R02557, EC 2.4.2.1). Catalysed by purine-nucleoside phosphorylase: AI2BBH_09100.
- Deoxyadenosine => dAMP. ATP + Deoxyadenosine <=> ADP + dAMP (R02089, EC 2.7.1.76). Catalysed by deoxyadenosine/deoxycytidine kinase: AI2BBH_08870.
- dAMP <=> dADP. ATP + dAMP <=> ADP + dADP (R01547, EC 2.7.4.3). Catalysed by adenylate kinase: adk.
- dAMP <=> Deoxyadenosine. dAMP + H2O <=> Deoxyadenosine + Orthophosphate (R02088, EC 3.1.3.5). Catalysed by 5'/3'-nucleotidase: surE; 5'-nucleotidase / UDP-sugar diphosphatase: AI2BBH_12490.
- Deoxyinosine <=> Hypoxanthine. Deoxyinosine + Orthophosphate <=> Hypoxanthine + 2-Deoxy-D-ribose 1-phosphate (R02748, EC 2.4.2.1). Catalysed by purine-nucleoside phosphorylase: AI2BBH_09100.
- Adenosine <=> Adenine. Adenosine + Orthophosphate <=> Adenine + alpha-D-Ribose 1-phosphate (R01561, EC 2.4.2.1). Catalysed by purine-nucleoside phosphorylase: AI2BBH_09100.
- Xanthine => Xanthosine 5'-phosphate. Xanthosine 5'-phosphate + Diphosphate <=> Xanthine + 5-Phospho-alpha-D-ribose 1-diphosphate (R02142, EC 2.4.2.22, 2.4.2.8). Catalysed by hypoxanthine phosphoribosyltransferase: AI2BBH_21680; xanthine phosphoribosyltransferase: xpt (AI2BBH_15520).
- Xanthosine 5'-phosphate => Xanthosine. Xanthosine 5'-phosphate + H2O <=> Xanthosine + Orthophosphate (R02719, EC 3.1.3.5). Catalysed by 5'/3'-nucleotidase: surE; 5'-nucleotidase / UDP-sugar diphosphatase: AI2BBH_12490.
- Xanthosine <=> Xanthine. Xanthosine + Orthophosphate <=> Xanthine + alpha-D-Ribose 1-phosphate (R02297, EC 2.4.2.1). Catalysed by purine-nucleoside phosphorylase: AI2BBH_09100.
- ADP => dADP. dADP + Thioredoxin disulfide + H2O <=> Thioredoxin + ADP (R02017, EC 1.17.4.1). Catalysed by ribonucleoside-diphosphate reductase alpha chain: AI2BBH_09330.
- ATP => dATP. ATP + Formate <=> dATP + CO2 + H2O (R11634, EC 1.1.98.6). Catalysed by ribonucleoside-triphosphate reductase (formate): AI2BBH_09580.
- Guanine => GMP. GMP + Diphosphate <=> Guanine + 5-Phospho-alpha-D-ribose 1-diphosphate (R01229, EC 2.4.2.22, 2.4.2.8). Catalysed by hypoxanthine phosphoribosyltransferase: AI2BBH_21680; xanthine phosphoribosyltransferase: xpt.
- GDP => dGDP. dGDP + Thioredoxin disulfide + H2O <=> GDP + Thioredoxin (R02019, EC 1.17.4.1). Catalysed by ribonucleoside-diphosphate reductase alpha chain: AI2BBH_09330.
- dGTP => dGMP. dGTP + H2O <=> dGMP + Diphosphate (R01855, EC 3.6.1.-). Catalysed by XTP/dITP diphosphohydrolase: AI2BBH_08120.
- dGMP <=> Deoxyguanosine. dGMP + H2O <=> Deoxyguanosine + Orthophosphate (R01968, EC 3.1.3.5). Catalysed by 5'/3'-nucleotidase: surE; 5'-nucleotidase / UDP-sugar diphosphatase: AI2BBH_12490.
- dGMP <=> dGDP. ATP + dGMP <=> ADP + dGDP (R02090, EC 2.7.4.8). Catalysed by guanylate kinase: gmk.
- N6-Succino-2-amino-2'-deoxyadenylate => dZMP. N6-Succino-2-amino-2'-deoxyadenylate <=> dZMP + Fumarate (R12851, EC 4.3.2.2). Catalysed by adenylosuccinate lyase: AI2BBH_04170.
- dZMP => dZDP. dZMP + ATP <=> dZDP + ADP (R12852, EC 2.7.4.8). Catalysed by guanylate kinase: gmk.
- Deoxyguanosine <=> Guanine. Deoxyguanosine + Orthophosphate <=> Guanine + 2-Deoxy-D-ribose 1-phosphate (R01969, EC 2.4.2.1). Catalysed by purine-nucleoside phosphorylase: AI2BBH_09100.
- GTP => Guanosine 3'-diphosphate 5'-triphosphate. ATP + GTP <=> AMP + Guanosine 3'-diphosphate 5'-triphosphate (R00429, EC 2.7.6.5). Catalysed by GTP diphosphokinase / guanosine-3',5'-bis(diphosphate) 3'-diphosphatase: AI2BBH_23980, AI2BBH_19970.
- Guanosine 3'-diphosphate 5'-triphosphate <=> Guanosine 3',5'-bis(diphosphate). Guanosine 3'-diphosphate 5'-triphosphate + H2O <=> Guanosine 3',5'-bis(diphosphate) + Orthophosphate (R03409, EC 3.6.1.11, 3.6.1.40). Catalysed by exopolyphosphatase / guanosine-5'-triphosphate,3'-diphosphate pyrophosphatase: AI2BBH_17850.
- Guanosine 3',5'-bis(diphosphate) <=> GDP. Guanosine 3',5'-bis(diphosphate) + H2O <=> GDP + Diphosphate (R00336, EC 3.1.7.2). Catalysed by GTP diphosphokinase / guanosine-3',5'-bis(diphosphate) 3'-diphosphatase: AI2BBH_23980, AI2BBH_19970.
- GTP => dGTP. GTP + Formate <=> dGTP + CO2 + H2O (R11633, EC 1.1.98.6). Catalysed by ribonucleoside-triphosphate reductase (formate): AI2BBH_09580.
- ITP => IMP. ITP + H2O <=> IMP + Diphosphate (R00720, EC 3.6.1.66). Catalysed by XTP/dITP diphosphohydrolase: AI2BBH_08120.
- alpha-D-Ribose 1-phosphate <=> D-Ribose 5-phosphate (R01057, EC 5.4.2.2). Catalysed by phosphoglucomutase: AI2BBH_00020.
- XTP => Xanthosine 5'-phosphate. XTP + H2O <=> Xanthosine 5'-phosphate + Diphosphate (R02720, EC 3.6.1.66). Catalysed by XTP/dITP diphosphohydrolase: AI2BBH_08120.
- dITP => 2'-Deoxyinosine 5'-phosphate. dITP + H2O <=> 2'-Deoxyinosine 5'-phosphate + Diphosphate (R03531, EC 3.6.1.66). Catalysed by XTP/dITP diphosphohydrolase: AI2BBH_08120.
- 3'-AMP => Adenosine. 3'-AMP + H2O <=> Adenosine + Orthophosphate (R01562, EC 3.1.3.6). Catalysed by 5'/3'-nucleotidase: surE.
- Guanosine 3'-phosphate => Guanosine. Guanosine 3'-phosphate + H2O <=> Guanosine + Orthophosphate (R02148, EC 3.1.3.6). Catalysed by 5'/3'-nucleotidase: surE.

Modules complete in this genome:
- PRPP biosynthesis, ribose-5P => PRPP (M00005)
